EMBL GEMs Thermodesulfobacterium hveragerdense DSM 12571: Exchange and demand reactions
Organism: Thermodesulfobacterium hveragerdense DSM 12571
111 reactions.

Boundary reactions, extracellular space, both ways: H2O; H+; 2-Phosphoglycolate; L-Leucine; 3-Methylbutanoic acid; 4-Aminobenzoate; 4-Hydroxy-benzyl alcohol; Chloride; 4-Aminobutanoate; Acetaldehyde; Acetate; Phosphate; Ammonium; Adenine; D-Alanine; L-Arginine; AMP; Cys-Gly; Fe3+; Ornithine; Potassium; Methanol; Butyrate (n-C4:0); Calcium; Citrate; Magnesium; Mn2+; Co2+; Zinc; Formate; CO2; P-Cresol; Cu2+; O2; Dodecanoate (n-C12:0); Dihydroxyacetone; D-Lactate; Deoxyribose; Phosphoethanolamine KDO(2)-lipid (A); D-Galacturonate; Hexadecanoate (n-C16:0); Hexadecenoate (n-C16:1); Octadecanoate (n-C18:0); Octadecenoate (n-C18:1); Tetradecanoate (n-C14:0); Ethanolamine; Ethanol; H2; Fe2+; Enterochelin; Fe-enterobactin; Sn-Glycero-3-phosphoethanolamine; Glycerophosphoglycerol; D-Glucuronate; Beta-1,3/1,4-glucan (Barley, n=6, Glc beta1->3,4 Glc); Glycerol 3-phosphate; D-Glyceraldehyde; Glycolate; Glycerol; 4-Amino-4-deoxy-L-arabinose modified core oligosaccharide lipid A (G. metallireducens, variant 1); 4-Amino-4-deoxy-L-arabinose modified core oligosaccharide lipid A (G. metallireducens, variant 2); Guanine; Hydrogen sulfide; Protoheme; 4-Hydroxyphenylacetate; Hypoxanthine; Indole 3 acetaldehyde; L-Isoleucine; Isethionate; KDO(2)-lipid IV(A); L-Lactate; D-Mannose 6-phosphate; Two linked disacharide pentapeptide murein units (uncrosslinked, middle of chain); Two disacharide linked murein units, pentapeptide crosslinked tetrapeptide (A2pm->D-ala) (middle of chain); Three disacharide linked murein units (pentapeptide crosslinked tetrapeptide (A2pm->D-ala) tetrapeptide corsslinked tetrapeptide (A2pm->D-ala)) (middle of chain); Two disacharide linked murein units, tetrapeptide corsslinked tetrapeptide (A2pm->D-ala) (middle of chain); Three disacharide linked murein units (tetrapeptide crosslinked tetrapeptide (A2pm->D-ala) & tetrapeptide corsslinked tetrapeptide (A2pm->D-ala)) (middle of chain); Two linked disacharide pentapeptide and tetrapeptide murein units (uncrosslinked, middle of chain); Two linked disacharide tetrapeptide murein units (uncrosslinked, middle of chain); Two linked disacharide tetrapeptide and tripeptide murein units (uncrosslinked, middle of chain); Two linked disacharide pentapeptide and tripeptide murein units (uncrosslinked, middle of chain); Molybdate; Undecaprenyl diphosphate; Nitrogen; Nitrite; Nitrate; Nitric oxide; Undecaprenyl diphosphate galactose-rhamnose-mannose-abequose-acetyl; Phenylacetic acid; Phosphoenolpyruvate; Propionate (n-C3:0); Putrescine; Pyruvate; Sulfate; L-Valine; Spermidine; Urea; Shikimate; Sulfite; Sulfur; Thiamin; Thymidine; Toluene; Thiosulfate; Tetradecenoate (n-C14:1); Undecaprenyl phosphate; Xanthine.
Boundary reactions, cytosol, leaves the system: 4-Hydroxy-benzyl alcohol; 5'-deoxyribose; Bis-molybdopterin guanine dinucleotide; Siroheme.